Staphylococcus aureus 54

Carbohydrate-active enzymes of this genome, by CAZy family (locus or protein name [GenBank protein]).
Taxonomy ID: 1280
Lineage: cellular organisms; Bacteria; Bacillati; Bacillota; Bacilli; Caryophanales; Staphylococcaceae; Staphylococcus
Glycoside Hydrolases (GH) in 13 proteins; GlycosylTransferases (GT) in 21 proteins; Polysaccharide Lyases (PL) in 1 proteins; Carbohydrate Esterases (CE) in 2 proteins; Carbohydrate-Binding Modules (CBM) in 6 proteins

GH1 (2): CGP87_00210 (BglA) [AXJ32184.1]; CGP87_02073 (LacG) [AXJ33963.1]
GH13 (2): CGP87_00400 (TreA) [AXJ32370.1]; CGP87_01444 (MalL) [AXJ33387.1]
GH32 (1): CGP87_01919 (ScrB) [AXJ33819.1]
GH73 (4): CGP87_01697 (Atl_2) [AXJ33636.1]; CGP87_02185 (Atl_3) [AXJ34072.1]; CGP87_02521 [AXJ34402.1]; CGP87_00927 (Atl_1) [AXJ32877.1]
GH170 (1): CGP87_00140 [AXJ32116.1]
GHnc (3): CGP87_02448 (IsaA) [AXJ34329.1]; CGP87_01974 (SceD) [AXJ33872.1]; CGP87_01374 [AXJ33317.1]
GT2 (5): CGP87_02543 (IcaA) [AXJ34424.1]; CGP87_00202 (EpsJ) [AXJ32176.1]; CGP87_00646 (CsbB) [AXJ32604.1]; CGP87_02442 (CrtQ) [AXJ34323.1]; CGP87_00583 (TagX) [AXJ32541.1]
GT4 (7): CGP87_00111 [AXJ32087.1]; CGP87_00500 (Tage_2) [AXJ32460.1]; CGP87_00078 (EpsD) [AXJ32056.1]; CGP87_00108 [AXJ32084.1]; CGP87_01332 (PimB) [AXJ33275.1]; CGP87_02525 (Gtf1) [AXJ34406.1]; CGP87_00499 (Tage_1) [AXJ32459.1]
GT8 (1): CGP87_02524 (Gtf2) [AXJ34405.1]
GT26 (1): CGP87_00579 (TagA) [AXJ32537.1]
GT28 (2): CGP87_01293 (MurG) [AXJ33236.1]; CGP87_00889 (UgtP) [AXJ32843.1]
GT51 (3): CGP87_01832 (MgT) [AXJ33732.1]; CGP87_01324 (PonA) [AXJ33267.1]; CGP87_01652 (MrcA) [AXJ33593.1]
GT119 (2): CGP87_00985 (FtsW) [AXJ32933.1]; CGP87_01963 (RodA) [AXJ33861.1]
PL8 (1): CGP87_02086 [AXJ33976.1]
CE4 (1): CGP87_02545 (IcaB) [AXJ34426.1]
CE9 (1): CGP87_00643 (NagA) [AXJ32601.1]
CBM50 (4): CGP87_01119 (Lytn_1) [AXJ33066.1]; CGP87_01353 (EbpS) [AXJ33296.1]; CGP87_00059 (SpA) [AXJ32037.1]; CGP87_00696 (Ssaa_1) [AXJ32654.1]
CBM50+CBM50 (1): CGP87_00607 (Sle1_2) [AXJ32565.1]
CBM50+CBM50+CBM50 (1): CGP87_00389 (Sle1_1) [AXJ32360.1]